DUMP biosynthesis in Methanobacterium formicicum DSM 3637

Class: Pyrimidine metabolism. Proteins placed by automatic annotation (unreviewed entries).

Sub-pathway: dUMP from dCTP
Step 1 of 1: dCTP deaminase (dUMP-forming) (EC 3.5.4.30). Genes: dcd (A994_12448, K2R0H7)
  dCTP + 2 H2O = dUMP + NH4(+) + diphosphate [RHEA:19205]
